Pathway: Fructose and mannose metabolism - Eubacterium sulci
KEGG pathway euu00051
Organism: Eubacterium sulci (Prokaryotes > Bacteria > Clostridia > unclassified Anaerovoracaceae)
Projected from a reference pathway through KEGG orthologs, so not all of it need apply to this organism.
Class: Metabolism > Carbohydrate metabolism

Reactions
D-Fructose 6-phosphate => D-Fructose 1,6-bisphosphate. ATP + D-Fructose 6-phosphate <=> ADP + D-Fructose 1,6-bisphosphate (R00756, EC 2.7.1.11). Catalysed by 6-phosphofructokinase 1: ADJ67_02830.
D-Fructose 1,6-bisphosphate => D-Fructose 6-phosphate. D-Fructose 1,6-bisphosphate + H2O <=> D-Fructose 6-phosphate + Orthophosphate (R00762, EC 3.1.3.11). Catalysed by fructose-1,6-bisphosphatase III: ADJ67_07320.
D-Fructose 1,6-bisphosphate <=> D-Glyceraldehyde 3-phosphate. D-Fructose 1,6-bisphosphate <=> Glycerone phosphate + D-Glyceraldehyde 3-phosphate (R01068, EC 4.1.2.13). Catalysed by fructose-bisphosphate aldolase, class II: ADJ67_01110.
D-Glyceraldehyde 3-phosphate <=> Glycerone phosphate (R01015, EC 5.3.1.1). Catalysed by triosephosphate isomerase (TIM): tpiA (ADJ67_04110).
D-Fructose 1-phosphate <=> Glycerone phosphate + D-Glyceraldehyde (R02568, EC 4.1.2.13). Catalysed by fructose-bisphosphate aldolase, class II: ADJ67_01110.
D-Allose 6-phosphate <=> D-Allulose 6-phosphate (R09030, EC 5.3.1.6). Catalysed by ribose 5-phosphate isomerase B: ADJ67_00030.
